Redox homeostasis > controlled reactive oxygen generation > NADPH-oxidase (Rboh)
Cucumis sativus L., MapMan bin assignment (PLAZA 5.0)

Identifier: 10.1.1
Parent bin: Redox homeostasis > controlled reactive oxygen generation

Genes assigned to this bin (9):
CsaV3_6G021980 CsaV3_1G002910 CsaV3_3G043480 CsaV3_1G033750 CsaV3_5G002350 CsaV3_6G021970 CsaV3_1G038860 CsaV3_5G027600 CsaV3_4G006160
